Protein pupylation in Rhodococcus spelaei

Class: Protein modification. Proteins placed by automatic annotation (unreviewed entries).

Other members. Genes: pafA (FK531_14985, A0A541B7T7)
